Lysine degradation I

Organism: Triticum dicoccoides
Source: Plant Reactome R-TDI-1119446; GO: L-lysine catabolic process (GO:0019477)

Inferred computationally, by protein orthology, from the curated rice pathway; names of forms and residue numbers follow that pathway's proteins.

Parent pathway: Amino acid catabolism

Steps:

Reaction 1: Lysine decarboxylase
L-Lys -> CO2 + cadaverine
Compartment: cytosol
Enzyme or catalyst: Homologues of adenosinemethionine decarboxylase (LOC_Os04g42090), lysine decarboxylase activity (EC 4.1.1.18)
Where:
  L-Lys = L-lysinium(1+)
  Homologues of adenosinemethionine decarboxylase (LOC_Os04g42090) = any of LOC119364786, LOC119355631

Participating genes (2): LOC119355631, LOC119364786